Organism: Caballeronia temeraria. Proteins placed by automatic annotation (unreviewed entries).

Member: anhydro-N-acetylmuramic acid kinase (EC 2.7.1.170). Genes: anmK (AWB76_03689, A0A158B5U2)
  1,6-anhydro-N-acetyl-beta-muramate + ATP + H2O = N-acetyl-D-muramate 6-phosphate + ADP + H(+) [RHEA:24952]

Pathway: 1,6-anhydro-N-acetylmuramate degradation (amino-sugar metabolism) in Caballeronia temeraria.
